UDP-N-acetyl-alpha-D-glucosamine biosynthesis in Comamonas serinivorans

Class: Nucleotide-sugar biosynthesis. Proteins placed by automatic annotation (unreviewed entries).

Sub-pathway: UDP-N-acetyl-alpha-D-glucosamine from N-acetyl-alpha-D-glucosamine 1-phosphate
Step 1 of 1: UDP-N-acetylglucosamine diphosphorylase (EC 2.7.7.23); glucosamine-1-phosphate N-acetyltransferase (EC 2.3.1.157). Genes: glmU (CCO03_17420, A0A1Y0ES21)
  N-acetyl-alpha-D-glucosamine 1-phosphate + UTP + H(+) = UDP-N-acetyl-alpha-D-glucosamine + diphosphate [RHEA:13509]
  alpha-D-glucosamine 1-phosphate + acetyl-CoA = N-acetyl-alpha-D-glucosamine 1-phosphate + CoA + H(+) [RHEA:13725]
